Trehalose biosynthesis in Aureococcus anophagefferens

Class: Glycan biosynthesis. Proteins placed by automatic annotation (unreviewed entries).

Member: trehalose-phosphatase (EC 3.1.3.12). Genes: AURANDRAFT_19820 (F0XY96), AURANDRAFT_71903 (F0YDA1), AURANDRAFT_9201 (F0YRZ9)
  alpha,alpha-trehalose 6-phosphate + H2O = alpha,alpha-trehalose + phosphate [RHEA:23420]
